# Multi-process regulation > UPR (Unfolded Protein Response) signalling > S1P/S2P-bZIP17/28 pathway > transcription factor (bZIP17/28)

Organism: Calamus simplicifolius
Source: MapMan bin assignment (PLAZA 5.0)

Genes assigned to this bin (1):
- CALSI_Maker00050929

Identifier: 27.11.2.3
Parent bin: Multi-process regulation > UPR (Unfolded Protein Response) signalling > S1P/S2P-bZIP17/28 pathway
